S-adenosyl-L-methionine biosynthesis in Anhinga anhinga

Class: Amino-acid biosynthesis. Proteins placed by automatic annotation (unreviewed entries).

Sub-pathway: S-adenosyl-L-methionine from L-methionine
Step 1 of 1: methionine adenosyltransferase (EC 2.5.1.6). Genes: Mat1a (ANHANH_R10757, A0A851PPJ3)
  L-methionine + ATP + H2O = S-adenosyl-L-methionine + phosphate + diphosphate [RHEA:21080]

Not placed at a step:
Other members. Genes: Mat2b (ANHANH_R12532, A0A851Q3N8)
